Styrene degradation - Euhalothece natronophila
KEGG pathway enn00643
Organism: Euhalothece natronophila (Prokaryotes > Bacteria > Cyanobacteriota > Euhalothece)
The steps and any description are KEGG's general ones. This genome's genes are matched to them by orthology.
Only part of this genome's gene assignments is listed here.
Class: Metabolism > Xenobiotics biodegradation and metabolism

[Reactions]
  Acrylamide => Acrylic acid. Acrylic acid + Ammonia <=> Acrylamide + H2O (R05551, EC 3.5.1.4). Catalysed by amidase: FRE64_06290.
  2-Phenylacetamide => Phenylacetic acid. 2-Phenylacetamide + H2O <=> Phenylacetic acid + Ammonia (R02540, EC 3.5.1.4). Catalysed by amidase: FRE64_06290.
